Pyridoxal phosphate biosynthesis in Dactylosporangium aurantiacum NRRL B-8018

Genome GCF_025264705.1 (Actinomycetota); 4 of 8 orthologous groups present.

- dxs, Deoxyxylulose-5-phosphate synthase (COG1154; EC 2.2.1.7): Daura_RS08740 (WP_033357978.1, 651 aa)
  D-glyceraldehyde 3-phosphate + pyruvate + H(+) = 1-deoxy-D-xylulose 5-phosphate + CO2
- pdxH, Pyridoxine/pyridoxamine 5'-phosphate oxidase (COG0259; EC 1.4.3.5): Daura_RS49360 (WP_033365030.1, 199 aa)
  (1) pyridoxamine 5'-phosphate + O2 + H2O = pyridoxal 5'-phosphate + H2O2 + NH4(+). (2) pyridoxine 5'-phosphate + O2 = pyridoxal 5'-phosphate + H2O2
- SNZ1, Pyridoxal 5'-phosphate synthase subunit PdxS (COG0214; EC 4.3.3.6): Daura_RS41300 (WP_245635226.1, 282 aa)
  aldehydo-D-ribose 5-phosphate + D-glyceraldehyde 3-phosphate + L-glutamine = pyridoxal 5'-phosphate + L-glutamate + phosphate + 3 H2O + H(+)
- SNZ2, Pyridoxal 5'-phosphate synthase subunit PdxT (glutamine amidotransferase) (COG0311; EC 4.3.3.6): Daura_RS41295 (WP_033357015.1, 218 aa)
  aldehydo-D-ribose 5-phosphate + D-glyceraldehyde 3-phosphate + L-glutamine = pyridoxal 5'-phosphate + L-glutamate + phosphate + 3 H2O + H(+)
Not found in this genome: PdxB (COG1052), pdxA (COG1995), pdxJ (COG0854), pdxK (COG2240)
